One subsystem of EMBL GEMs Azotobacter vinelandii CA, a genome-scale metabolic model of Azotobacter vinelandii CA: 7 reactions and 3 genes.
The model file names no subsystems; reactions are grouped by the subsystem or pathway that their identifiers have in BiGG, VMH, KEGG or MetaCyc, so a group may be only a fragment of its pathway.

1. Aldehyde dehydrogenase  aminoacetaldehyde  NAD
   H2O + NAD+ + Aminoacetaldehyde => Glycine + H+ + NADH  (cytosol)

2. Aldehyde dehydrogenase  hexanal  NAD, EC 1.2.1.3, 1.2.1.36, 1.2.1.48
   H2O + NAD+ + Hexanal => 2 H+ + Hexanoate (n-C6:0) + NADH  (cytosol)

3. Galactarate dehydratase, EC 4.2.1.42
   D Galactarate => H2O + 5 Dehydro 4 deoxy D glucarate  (cytosol)
   Genes: garD

4. 5 dehydro 4 deoxyglucarate aldolase, EC 4.1.2.20
   5 Dehydro 4 deoxy D glucarate => Pyruvate + 2 Hydroxy 3 oxopropanoate  (cytosol)

5. 2 hydroxy 3 oxopropionate reductase  NAD, EC 1.1.1, 1.1.1.60
   (R)-Glycerate + NAD+ <=> H+ + NADH + 2 Hydroxy 3 oxopropanoate  (cytosol)

6. Glyoxalate carboligase, EC 4.1.1.47
   2 Glyoxylate + H+ => CO2 + 2 Hydroxy 3 oxopropanoate  (cytosol)
   Genes: ACZ5DL_RS19635

7. Maltodextrin glucosidase  dextrin
   2 H2O + Dextrin => 2 D-Glucose  (cytosol)
   Genes: WP_012699503.1

Subsystem: Carbohydrates and related molecules